Organism: Fundulus heteroclitus. Proteins placed by automatic annotation (unreviewed entries).

Sub-pathway: dUMP from dCTP (dUTP route)
Step 2 of 2: dUTP diphosphatase (EC 3.6.1.23). Genes: ENSFHEG00000002443.1 (A0A3Q2NRI5), ENSFHEG00000016234.1 (A0A3Q2TFE3)
  dUTP + H2O = dUMP + diphosphate + H(+) [RHEA:10248]

Pathway: dUMP biosynthesis (pyrimidine metabolism) in Fundulus heteroclitus.
